Clusters of the STRING functional association network
Organism: Campylobacter coli

Mixed, incl. Polyketide sugar unit biosynthesis, and RmlC-like cupin domain superfamily: rmlA (Glucose-1-phosphate thymidylyltransferase); rfbB (dTDP-glucose 4,6-dehydratase); fdtA (TDP-4-oxo-6-deoxy-alpha-D-glucose-3, 4-oxoisomerase); ALU99191.1 (Hypothetical protein); epsJ_4 (Putative glycosyltransferase EpsJ); fdtB (dTDP-3-amino-3,6-dideoxy-alpha-D-galactopyranose transaminase)
Lipopolysaccharide biosynthesis: kdsD (Arabinose 5-phosphate isomerase KdsD); lpxD (UDP-3-O-acylglucosamine N-acyltransferase); gmhB (D-glycero-alpha-D-manno-heptose-1,7-bisphosphate 7-phosphatase); hldD (ADP-L-glycero-D-manno-heptose-6-epimerase); hldE (Bifunctional protein HldE); gmhA1 (Phosphoheptose isomerase 1); rfaF (ADP-heptose--LPS heptosyltransferase 2); htrB (Lipid A biosynthesis lauroyl acyltransferase); rfaC (Lipopolysaccharide heptosyltransferase 1); kdsB (3-deoxy-manno-octulosonate cytidylyltransferase); lpxK (Tetraacyldisaccharide 4'-kinase); waaA (3-deoxy-D-manno-octulosonic acid transferase); kdsC (3-deoxy-D-manno-octulosonate 8-phosphate phosphatase KdsC); ALV00163.1 (Hypothetical protein); kdsA (2-dehydro-3-deoxyphosphooctonate aldolase); lpxB (Lipid-A-disaccharide synthase); ALV00337.1 (UDP-2,3-diacylglucosamine hydrolase); lpxA (Acyl-[acyl-carrier-protein]--UDP-N- acetylglucosamine O-acyltransferas); fabZ (3-hydroxyacyl-[acyl-carrier-protein] dehydratase FabZ); lpxC (UDP-3-O-[3-hydroxymyristoyl] N-acetylglucosamine deacetylase)
Lipopolysaccharide biosynthesis: kdsD (Arabinose 5-phosphate isomerase KdsD); lpxD (UDP-3-O-acylglucosamine N-acyltransferase); kdsB (3-deoxy-manno-octulosonate cytidylyltransferase); lpxK (Tetraacyldisaccharide 4'-kinase); waaA (3-deoxy-D-manno-octulosonic acid transferase); kdsC (3-deoxy-D-manno-octulosonate 8-phosphate phosphatase KdsC); kdsA (2-dehydro-3-deoxyphosphooctonate aldolase); lpxB (Lipid-A-disaccharide synthase); ALV00337.1 (UDP-2,3-diacylglucosamine hydrolase); lpxA (Acyl-[acyl-carrier-protein]--UDP-N- acetylglucosamine O-acyltransferas); fabZ (3-hydroxyacyl-[acyl-carrier-protein] dehydratase FabZ); lpxC (UDP-3-O-[3-hydroxymyristoyl] N-acetylglucosamine deacetylase)
Lipid A biosynthesis: lpxD (UDP-3-O-acylglucosamine N-acyltransferase); lpxB (Lipid-A-disaccharide synthase); ALV00337.1 (UDP-2,3-diacylglucosamine hydrolase); lpxA (Acyl-[acyl-carrier-protein]--UDP-N- acetylglucosamine O-acyltransferas); fabZ (3-hydroxyacyl-[acyl-carrier-protein] dehydratase FabZ); lpxC (UDP-3-O-[3-hydroxymyristoyl] N-acetylglucosamine deacetylase)
Lipopolysaccharide biosynthesis, and SIS domain: kdsD (Arabinose 5-phosphate isomerase KdsD); kdsB (3-deoxy-manno-octulosonate cytidylyltransferase); lpxK (Tetraacyldisaccharide 4'-kinase); waaA (3-deoxy-D-manno-octulosonic acid transferase); kdsC (3-deoxy-D-manno-octulosonate 8-phosphate phosphatase KdsC); kdsA (2-dehydro-3-deoxyphosphooctonate aldolase)
Glycosyl transferase, family 9, and ADP-L-glycero-beta-D-manno-heptose metabolic process: gmhB (D-glycero-alpha-D-manno-heptose-1,7-bisphosphate 7-phosphatase); hldD (ADP-L-glycero-D-manno-heptose-6-epimerase); hldE (Bifunctional protein HldE); gmhA1 (Phosphoheptose isomerase 1); rfaF (ADP-heptose--LPS heptosyltransferase 2); rfaC (Lipopolysaccharide heptosyltransferase 1)
Mixed, incl. Sulfur metabolism, and Polysaccharide transport: sat (Sulfate adenylyltransferase); ALU98874.1 (Hypothetical protein); ALU98875.1 (dUTPase); ALU98876.1 (Hypothetical protein); ALU98877.1 (Hypothetical protein); kpsM (Polysialic acid transport protein KpsM); kpsT (Polysialic acid transport ATP-binding protein KpsT); ALU98880.1 (Hypothetical protein); kpsD (Polysialic acid transport protein KpsD precursor); ALU98883.1 (Putative glycosyltransferase involved in capsule biosynthesis); epsJ_1 (Putative glycosyltransferase EpsJ); epsJ_2 (Putative glycosyltransferase EpsJ); ALU98886.1 (Glycosyl transferase family 8); cysQ_1 (3'(2'),5'-bisphosphate nucleotidase CysQ); cysD (Sulfate adenylyltransferase subunit 2); cysN (Sulfate adenylyltransferase subunit 1); ALU98890.1 (Putative transporter); cysC (Adenylyl-sulfate kinase); ALU98892.1 (Sulfotransferase family protein); ALU98893.1 (Hypothetical protein); ALU98894.1 (Hypothetical protein); epsE_2 (Putative glycosyltransferase EpsE); legF_1 (CMP-N,N'-diacetyllegionaminic acid synthase); rhmA (2-keto-3-deoxy-L-rhamnonate aldolase); rmlB (dTDP-glucose 4,6-dehydratase); kynB (Kynurenine formamidase); tabA (Toxin-antitoxin biofilm protein TabA); gph_2 (Phosphoglycolate phosphatase); ALU98903.1 (Hypothetical protein); ALU98904.1 (Hypothetical protein); yjjG (Pyrimidine 5'-nucleotidase YjjG); prk (Phosphoribulokinase); ALU98907.1 (Hypothetical protein); ALU98909.1 (Capsule polysaccharide biosynthesis protein); ALU98910.1 (Capsule polysaccharide biosynthesis protein); ALU98911.1 (Hypothetical protein); ALU98912.1 (Bifunctional P-450/NADPH-P450 reductase); ALU98913.1 (Hypothetical protein); ALU99011.1 (Hypothetical protein); cysQ_2 (3'(2'),5'-bisphosphate nucleotidase CysQ)
Mixed, incl. Sulfur metabolism, and Polysaccharide transport: sat (Sulfate adenylyltransferase); kpsM (Polysialic acid transport protein KpsM); kpsT (Polysialic acid transport ATP-binding protein KpsT); ALU98880.1 (Hypothetical protein); kpsD (Polysialic acid transport protein KpsD precursor); ALU98883.1 (Putative glycosyltransferase involved in capsule biosynthesis); epsJ_1 (Putative glycosyltransferase EpsJ); epsJ_2 (Putative glycosyltransferase EpsJ); ALU98886.1 (Glycosyl transferase family 8); cysQ_1 (3'(2'),5'-bisphosphate nucleotidase CysQ); cysD (Sulfate adenylyltransferase subunit 2); cysN (Sulfate adenylyltransferase subunit 1); ALU98890.1 (Putative transporter); cysC (Adenylyl-sulfate kinase); ALU98892.1 (Sulfotransferase family protein); ALU98893.1 (Hypothetical protein); ALU98894.1 (Hypothetical protein); epsE_2 (Putative glycosyltransferase EpsE); legF_1 (CMP-N,N'-diacetyllegionaminic acid synthase); rhmA (2-keto-3-deoxy-L-rhamnonate aldolase); rmlB (dTDP-glucose 4,6-dehydratase); kynB (Kynurenine formamidase); tabA (Toxin-antitoxin biofilm protein TabA); gph_2 (Phosphoglycolate phosphatase); ALU98903.1 (Hypothetical protein); ALU98904.1 (Hypothetical protein); yjjG (Pyrimidine 5'-nucleotidase YjjG); prk (Phosphoribulokinase); ALU98907.1 (Hypothetical protein); ALU98909.1 (Capsule polysaccharide biosynthesis protein); ALU98910.1 (Capsule polysaccharide biosynthesis protein); ALU99011.1 (Hypothetical protein); cysQ_2 (3'(2'),5'-bisphosphate nucleotidase CysQ)
Mixed, incl. Sulfur metabolism, and Haloacid dehalogenase-like hydrolase: sat (Sulfate adenylyltransferase); cysQ_1 (3'(2'),5'-bisphosphate nucleotidase CysQ); cysD (Sulfate adenylyltransferase subunit 2); cysN (Sulfate adenylyltransferase subunit 1); ALU98890.1 (Putative transporter); cysC (Adenylyl-sulfate kinase); ALU98892.1 (Sulfotransferase family protein); ALU98893.1 (Hypothetical protein); ALU98894.1 (Hypothetical protein); legF_1 (CMP-N,N'-diacetyllegionaminic acid synthase); rhmA (2-keto-3-deoxy-L-rhamnonate aldolase); rmlB (dTDP-glucose 4,6-dehydratase); kynB (Kynurenine formamidase); tabA (Toxin-antitoxin biofilm protein TabA); gph_2 (Phosphoglycolate phosphatase); ALU98903.1 (Hypothetical protein); ALU98904.1 (Hypothetical protein); yjjG (Pyrimidine 5'-nucleotidase YjjG); prk (Phosphoribulokinase); ALU98907.1 (Hypothetical protein); cysQ_2 (3'(2'),5'-bisphosphate nucleotidase CysQ)
Mixed, incl. Polysaccharide biosynthetic process, and TrkA-C domain: ALU98890.1 (Putative transporter); ALU98892.1 (Sulfotransferase family protein); ALU98893.1 (Hypothetical protein); ALU98894.1 (Hypothetical protein); legF_1 (CMP-N,N'-diacetyllegionaminic acid synthase); rhmA (2-keto-3-deoxy-L-rhamnonate aldolase); rmlB (dTDP-glucose 4,6-dehydratase); kynB (Kynurenine formamidase); tabA (Toxin-antitoxin biofilm protein TabA); gph_2 (Phosphoglycolate phosphatase); ALU98903.1 (Hypothetical protein); ALU98904.1 (Hypothetical protein)
Mixed, incl. Cytidylyltransferase, and Amine catabolic process: ALU98894.1 (Hypothetical protein); legF_1 (CMP-N,N'-diacetyllegionaminic acid synthase); rhmA (2-keto-3-deoxy-L-rhamnonate aldolase); rmlB (dTDP-glucose 4,6-dehydratase); kynB (Kynurenine formamidase); gph_2 (Phosphoglycolate phosphatase)
Sulfate adenylyltransferase complex (ATP), and Polyol catabolic process: cysQ_1 (3'(2'),5'-bisphosphate nucleotidase CysQ); cysD (Sulfate adenylyltransferase subunit 2); cysN (Sulfate adenylyltransferase subunit 1); cysC (Adenylyl-sulfate kinase); cysQ_2 (3'(2'),5'-bisphosphate nucleotidase CysQ)
Mixed, incl. Polysaccharide transport, and Glycosyl transferase family 2: kpsM (Polysialic acid transport protein KpsM); kpsT (Polysialic acid transport ATP-binding protein KpsT); ALU98880.1 (Hypothetical protein); kpsD (Polysialic acid transport protein KpsD precursor); ALU98883.1 (Putative glycosyltransferase involved in capsule biosynthesis); epsJ_1 (Putative glycosyltransferase EpsJ); epsJ_2 (Putative glycosyltransferase EpsJ); ALU98886.1 (Glycosyl transferase family 8); epsE_2 (Putative glycosyltransferase EpsE); ALU98909.1 (Capsule polysaccharide biosynthesis protein); ALU98910.1 (Capsule polysaccharide biosynthesis protein); ALU99011.1 (Hypothetical protein)
Polysaccharide transport, and ABC-type transporter activity: kpsM (Polysialic acid transport protein KpsM); kpsT (Polysialic acid transport ATP-binding protein KpsT); ALU98880.1 (Hypothetical protein); kpsD (Polysialic acid transport protein KpsD precursor); ALU98909.1 (Capsule polysaccharide biosynthesis protein); ALU98910.1 (Capsule polysaccharide biosynthesis protein)
CDP-Glycerol:Poly(glycerophosphate) glycerophosphotransferase , and Glycosyl transferase family 2: ALU98883.1 (Putative glycosyltransferase involved in capsule biosynthesis); epsJ_1 (Putative glycosyltransferase EpsJ); epsJ_2 (Putative glycosyltransferase EpsJ); ALU98886.1 (Glycosyl transferase family 8); epsE_2 (Putative glycosyltransferase EpsE)
Mixed, incl. Amino sugar and nucleotide sugar metabolism, and Lipopolysaccharide core region metabolic process: maf-4 (Hypothetical protein); maf-3 (Hypothetical protein); ALU98985.1 (Hypothetical protein); maf-2 (Hypothetical protein); pseD (Hypothetical protein); lvr (Levodione reductase); legF_2 (CMP-N,N'-diacetyllegionaminic acid synthase); ALU98990.1 (Hypothetical protein); hddC (D-glycero-alpha-D-manno-heptose 1-phosphate guanylyltransferase); legG (GDP/UDP-N,N'-diacetylbacillosamine 2-epimerase (hydrolyzing)); legI (N,N'-diacetyllegionaminic acid synthase); ALU98994.1 (Hypothetical protein); ALU98995.1 (Hypothetical protein); ALU98996.1 (Hypothetical protein); pglD_1 (UDP-N-acetylbacillosamine N-acetyltransferase); epsM (Putative acetyltransferase EpsM); epsN (Putative pyridoxal phosphate-dependent aminotransferase EpsN); rmd (GDP-6-deoxy-D-mannose reductase); maf1 (Hypothetical protein); pseI (Pseudaminic acid synthase); ALU99004.1 (Hypothetical protein); pseH (UDP-4-amino-4, 6-dideoxy-N-acetyl-beta-L-altrosamine N-acetyltransfera); pseG (UDP-2,4-diacetamido-2,4, 6-trideoxy-beta-L-altropyranose hydrolase); legF_3 (CMP-N,N'-diacetyllegionaminic acid synthase); ALU99010.1 (Hypothetical protein); ALU99025.1 (Hypothetical protein); pseC (UDP-4-amino-4, 6-dideoxy-N-acetyl-beta-L-altrosamine transaminase); pseB (UDP-N-acetylglucosamine 4,6-dehydratase (inverting))
Mixed, incl. Lipopolysaccharide core region metabolic process, and N-acetyl sugar amidotransferase: maf-4 (Hypothetical protein); maf-3 (Hypothetical protein); ALU98985.1 (Hypothetical protein); maf-2 (Hypothetical protein); pseD (Hypothetical protein); lvr (Levodione reductase); legF_2 (CMP-N,N'-diacetyllegionaminic acid synthase); ALU98990.1 (Hypothetical protein); hddC (D-glycero-alpha-D-manno-heptose 1-phosphate guanylyltransferase); legG (GDP/UDP-N,N'-diacetylbacillosamine 2-epimerase (hydrolyzing)); legI (N,N'-diacetyllegionaminic acid synthase); ALU98994.1 (Hypothetical protein); ALU98995.1 (Hypothetical protein); ALU98996.1 (Hypothetical protein); pglD_1 (UDP-N-acetylbacillosamine N-acetyltransferase); epsM (Putative acetyltransferase EpsM); epsN (Putative pyridoxal phosphate-dependent aminotransferase EpsN); rmd (GDP-6-deoxy-D-mannose reductase); maf1 (Hypothetical protein); ALU99004.1 (Hypothetical protein)
Mixed, incl. Lipopolysaccharide core region metabolic process, and NeuB family: maf-4 (Hypothetical protein); maf-3 (Hypothetical protein); maf-2 (Hypothetical protein); pseD (Hypothetical protein); lvr (Levodione reductase); legF_2 (CMP-N,N'-diacetyllegionaminic acid synthase); ALU98990.1 (Hypothetical protein); hddC (D-glycero-alpha-D-manno-heptose 1-phosphate guanylyltransferase); legG (GDP/UDP-N,N'-diacetylbacillosamine 2-epimerase (hydrolyzing)); legI (N,N'-diacetyllegionaminic acid synthase)
Mixed, incl. NeuB family, and Cytidylyltransferase: lvr (Levodione reductase); legF_2 (CMP-N,N'-diacetyllegionaminic acid synthase); hddC (D-glycero-alpha-D-manno-heptose 1-phosphate guanylyltransferase); legG (GDP/UDP-N,N'-diacetylbacillosamine 2-epimerase (hydrolyzing)); legI (N,N'-diacetyllegionaminic acid synthase)
Mixed, incl. NAD(P)-binding domain, and DegT/DnrJ/EryC1/StrS aminotransferase: pglD_1 (UDP-N-acetylbacillosamine N-acetyltransferase); epsM (Putative acetyltransferase EpsM); epsN (Putative pyridoxal phosphate-dependent aminotransferase EpsN); rmd (GDP-6-deoxy-D-mannose reductase); maf1 (Hypothetical protein)
O-Antigen nucleotide sugar biosynthesis: pseI (Pseudaminic acid synthase); pseH (UDP-4-amino-4, 6-dideoxy-N-acetyl-beta-L-altrosamine N-acetyltransfera); pseG (UDP-2,4-diacetamido-2,4, 6-trideoxy-beta-L-altropyranose hydrolase); legF_3 (CMP-N,N'-diacetyllegionaminic acid synthase); ALU99025.1 (Hypothetical protein); pseC (UDP-4-amino-4, 6-dideoxy-N-acetyl-beta-L-altrosamine transaminase); pseB (UDP-N-acetylglucosamine 4,6-dehydratase (inverting))
Mixed, incl. Prosthetic group metabolic process, and Periplasmic space: moeA_1 (Molybdopterin molybdenumtransferase); ALU98807.1 (Bacterial transcription activator, effector binding domain); moaE (Molybdopterin synthase catalytic subunit); moaD (ThiS family protein); mco (Multicopper oxidase mco); dmsD (Tat proofreading chaperone DmsD); ALU98813.1 (Hypothetical protein); fdnG (Formate dehydrogenase, nitrate-inducible, major subunit precursor); fdhA (Formate dehydrogenase subunit alpha precursor); fdhB1 (Formate dehydrogenase iron-sulfur subunit); fdoI (Formate dehydrogenase, cytochrome b556(fdo) subunit); fdhD (Formate dehydrogenase accessory protein); ALU98819.1 (DNA-binding transcriptional regulator ModE); ALU98820.1 (SirA-like protein); selD (Selenide, water dikinase); ALU98908.1 (2-C-methyl-D-erythritol 4-phosphate cytidylyltransferase); ALU98934.1 (Ankyrin repeats (3 copies)); ALU98940.1 (Formate hydrogenlyase complex iron-sulfur subunit); selA (L-seryl-tRNA(Sec) selenium transferase); selB (Selenocysteine-specific elongation factor); ALU98943.1 (Disulfide isomerase/thiol-disulfide oxidase); ALU98944.1 (Hypothetical protein); mobA (Putative molybdenum cofactor guanylyltransferase); moeA_2 (Molybdopterin molybdenumtransferase); ALU99502.1 (Hypothetical protein); mobB (Molybdopterin-guanine dinucleotide biosynthesis adapter protein); ALU99505.1 (Hypothetical protein); ALU99507.1 (Hypothetical protein); ALU99552.1 (Membrane transport protein); purU (Formyltetrahydrofolate deformylase); cca (Multifunctional CCA protein); ALU99555.1 (Hypothetical protein); ALU99556.1 (Hypothetical protein); ALU99557.1 (Leucine export protein LeuE); ALU99558.1 (Branched-chain amino acid transport protein (AzlD)); ygaZ (Inner membrane protein YgaZ); ALU99560.1 (Hypothetical protein); napD (NapD protein); ALU99562.1 (Hypothetical protein); napB (Periplasmic nitrate reductase, electron transfer subunit precursor); yccM (Putative electron transport protein YccM); ALU99565.1 (Quinol dehydrogenase periplasmic component); napA (Periplasmic nitrate reductase precursor); tpx (Putative thiol peroxidase); ALU99568.1 (Hypothetical protein); ALU99569.1 (Hypothetical protein); mog (Molybdopterin adenylyltransferase); maf (Septum formation protein Maf); alaS (Alanine--tRNA ligase); wbpE (UDP-2-acetamido-2-deoxy-3-oxo-D-glucuronate aminotransferase); pht4 (Putative 4,5-dihydroxyphthalate dehydrogenase); ALV00226.1 (Tetratricopeptide repeat protein); moaC (Cyclic pyranopterin monophosphate synthase accessory protein); torC (Cytochrome c-type protein TorC); torZ_1 (Trimethylamine-N-oxide reductase 2 precursor); torZ_2 (Trimethylamine-N-oxide reductase 2 precursor); ALV00478.1 (Hypothetical protein); mcp4_3 (Methyl-accepting chemotaxis protein 4); ALV00481.1 (Hypothetical protein); moaA_2 (Cyclic pyranopterin monophosphate synthase)
Mixed, incl. Prosthetic group metabolic process, and Translational readthrough: moeA_1 (Molybdopterin molybdenumtransferase); ALU98807.1 (Bacterial transcription activator, effector binding domain); moaE (Molybdopterin synthase catalytic subunit); moaD (ThiS family protein); mco (Multicopper oxidase mco); dmsD (Tat proofreading chaperone DmsD); ALU98813.1 (Hypothetical protein); fdnG (Formate dehydrogenase, nitrate-inducible, major subunit precursor); fdhA (Formate dehydrogenase subunit alpha precursor); fdhB1 (Formate dehydrogenase iron-sulfur subunit); fdoI (Formate dehydrogenase, cytochrome b556(fdo) subunit); fdhD (Formate dehydrogenase accessory protein); ALU98819.1 (DNA-binding transcriptional regulator ModE); ALU98820.1 (SirA-like protein); selD (Selenide, water dikinase); ALU98908.1 (2-C-methyl-D-erythritol 4-phosphate cytidylyltransferase); ALU98940.1 (Formate hydrogenlyase complex iron-sulfur subunit); selA (L-seryl-tRNA(Sec) selenium transferase); selB (Selenocysteine-specific elongation factor); ALU98943.1 (Disulfide isomerase/thiol-disulfide oxidase); ALU98944.1 (Hypothetical protein); mobA (Putative molybdenum cofactor guanylyltransferase); moeA_2 (Molybdopterin molybdenumtransferase); mog (Molybdopterin adenylyltransferase); moaC (Cyclic pyranopterin monophosphate synthase accessory protein); moaA_2 (Cyclic pyranopterin monophosphate synthase)
Prosthetic group metabolic process, and Methane metabolism: moeA_1 (Molybdopterin molybdenumtransferase); ALU98807.1 (Bacterial transcription activator, effector binding domain); moaE (Molybdopterin synthase catalytic subunit); moaD (ThiS family protein); mco (Multicopper oxidase mco); dmsD (Tat proofreading chaperone DmsD); ALU98813.1 (Hypothetical protein); fdnG (Formate dehydrogenase, nitrate-inducible, major subunit precursor); fdhA (Formate dehydrogenase subunit alpha precursor); fdhB1 (Formate dehydrogenase iron-sulfur subunit); fdoI (Formate dehydrogenase, cytochrome b556(fdo) subunit); fdhD (Formate dehydrogenase accessory protein); ALU98819.1 (DNA-binding transcriptional regulator ModE); ALU98940.1 (Formate hydrogenlyase complex iron-sulfur subunit); mobA (Putative molybdenum cofactor guanylyltransferase); moeA_2 (Molybdopterin molybdenumtransferase); mog (Molybdopterin adenylyltransferase); moaC (Cyclic pyranopterin monophosphate synthase accessory protein); moaA_2 (Cyclic pyranopterin monophosphate synthase)
Prosthetic group metabolic process: moeA_1 (Molybdopterin molybdenumtransferase); moaE (Molybdopterin synthase catalytic subunit); moaD (ThiS family protein); mobA (Putative molybdenum cofactor guanylyltransferase); moeA_2 (Molybdopterin molybdenumtransferase); mog (Molybdopterin adenylyltransferase); moaC (Cyclic pyranopterin monophosphate synthase accessory protein); moaA_2 (Cyclic pyranopterin monophosphate synthase)
Molybdopterin oxidoreductase, and Cytochrome b561, bacterial/Ni-hydrogenase: fdnG (Formate dehydrogenase, nitrate-inducible, major subunit precursor); fdhA (Formate dehydrogenase subunit alpha precursor); fdhB1 (Formate dehydrogenase iron-sulfur subunit); fdoI (Formate dehydrogenase, cytochrome b556(fdo) subunit); ALU98940.1 (Formate hydrogenlyase complex iron-sulfur subunit)
Translational readthrough, and TusA-like domain: ALU98820.1 (SirA-like protein); selD (Selenide, water dikinase); ALU98908.1 (2-C-methyl-D-erythritol 4-phosphate cytidylyltransferase); selA (L-seryl-tRNA(Sec) selenium transferase); selB (Selenocysteine-specific elongation factor)
ATP synthesis: atpB (ATP synthase subunit a); atpE (ATP synthase subunit c); atpC (ATP synthase epsilon chain); atpD (ATP synthase subunit beta); atpG (ATP synthase gamma chain); atpA (ATP synthase subunit alpha); atpH (ATP synthase subunit delta)
Mostly uncharacterized, incl. Molybdopterin cofactor binding, and Sulfate transport: ALU98934.1 (Ankyrin repeats (3 copies)); ALU99552.1 (Membrane transport protein); purU (Formyltetrahydrofolate deformylase); cca (Multifunctional CCA protein); ALU99555.1 (Hypothetical protein); ALU99556.1 (Hypothetical protein); ALU99557.1 (Leucine export protein LeuE); ALU99558.1 (Branched-chain amino acid transport protein (AzlD)); ygaZ (Inner membrane protein YgaZ); ALU99560.1 (Hypothetical protein); napD (NapD protein); ALU99562.1 (Hypothetical protein); napB (Periplasmic nitrate reductase, electron transfer subunit precursor); yccM (Putative electron transport protein YccM); ALU99565.1 (Quinol dehydrogenase periplasmic component); napA (Periplasmic nitrate reductase precursor); tpx (Putative thiol peroxidase); ALU99568.1 (Hypothetical protein); ALU99569.1 (Hypothetical protein); maf (Septum formation protein Maf); alaS (Alanine--tRNA ligase); wbpE (UDP-2-acetamido-2-deoxy-3-oxo-D-glucuronate aminotransferase); pht4 (Putative 4,5-dihydroxyphthalate dehydrogenase); ALV00226.1 (Tetratricopeptide repeat protein); torC (Cytochrome c-type protein TorC); torZ_1 (Trimethylamine-N-oxide reductase 2 precursor); torZ_2 (Trimethylamine-N-oxide reductase 2 precursor); ALV00478.1 (Hypothetical protein); mcp4_3 (Methyl-accepting chemotaxis protein 4); ALV00481.1 (Hypothetical protein)
Mostly uncharacterized, incl. Sulfate transport, and Periplasm: ALU98934.1 (Ankyrin repeats (3 copies)); ALU99552.1 (Membrane transport protein); purU (Formyltetrahydrofolate deformylase); cca (Multifunctional CCA protein); ALU99555.1 (Hypothetical protein); ALU99556.1 (Hypothetical protein); ALU99557.1 (Leucine export protein LeuE); ALU99558.1 (Branched-chain amino acid transport protein (AzlD)); ygaZ (Inner membrane protein YgaZ); ALU99560.1 (Hypothetical protein); napD (NapD protein); ALU99562.1 (Hypothetical protein); napB (Periplasmic nitrate reductase, electron transfer subunit precursor); yccM (Putative electron transport protein YccM); ALU99565.1 (Quinol dehydrogenase periplasmic component); napA (Periplasmic nitrate reductase precursor); tpx (Putative thiol peroxidase); ALU99568.1 (Hypothetical protein); ALU99569.1 (Hypothetical protein); maf (Septum formation protein Maf); alaS (Alanine--tRNA ligase); wbpE (UDP-2-acetamido-2-deoxy-3-oxo-D-glucuronate aminotransferase); pht4 (Putative 4,5-dihydroxyphthalate dehydrogenase); ALV00226.1 (Tetratricopeptide repeat protein)
Mixed, incl. Periplasm, and 4Fe-4S binding domain: purU (Formyltetrahydrofolate deformylase); cca (Multifunctional CCA protein); ALU99555.1 (Hypothetical protein); ALU99556.1 (Hypothetical protein); ALU99557.1 (Leucine export protein LeuE); ALU99558.1 (Branched-chain amino acid transport protein (AzlD)); ygaZ (Inner membrane protein YgaZ); ALU99560.1 (Hypothetical protein); napD (NapD protein); napB (Periplasmic nitrate reductase, electron transfer subunit precursor); yccM (Putative electron transport protein YccM); ALU99565.1 (Quinol dehydrogenase periplasmic component); napA (Periplasmic nitrate reductase precursor)
Periplasm, and 4Fe-4S binding domain: napD (NapD protein); napB (Periplasmic nitrate reductase, electron transfer subunit precursor); yccM (Putative electron transport protein YccM); ALU99565.1 (Quinol dehydrogenase periplasmic component); napA (Periplasmic nitrate reductase precursor)
Mixed, incl. DHHA1 domain, and WD40-repeat-containing domain superfamily: ALU98934.1 (Ankyrin repeats (3 copies)); ALU99562.1 (Hypothetical protein); maf (Septum formation protein Maf); alaS (Alanine--tRNA ligase); wbpE (UDP-2-acetamido-2-deoxy-3-oxo-D-glucuronate aminotransferase); pht4 (Putative 4,5-dihydroxyphthalate dehydrogenase); ALV00226.1 (Tetratricopeptide repeat protein)
